AGORA2 Clostridium asparagiforme DSM 15981: Vitamin B12 metabolism
Organism: Clostridium asparagiforme DSM 15981
26 reactions and 26 genes.

- ATP + Cobinamide + H+ ⇌ Adenosyl cobinamide + triphosphate(5-) in the cytosol. Cobinamide adenyltransferase (EC 2.5.1.17), encoded by 518636.5.peg.2080 or 518636.5.peg.4785.
- Adenosyl cobinamide + ATP → Adenosyl cobinamide phosphate + ADP + H+ in the cytosol. Adenosyl cobinamide kinase (EC 2.7.1.156), encoded by 518636.5.peg.4865.
- Adenosyl cobinamide phosphate + GTP + H+ → Adenosine-GDP-cobinamide + Diphosphate in the cytosol. Adenosyl cobinamide phosphate guanyltransferase (EC 2.7.1.156), encoded by 518636.5.4865_35.peg.
- Adenosine-GDP-cobinamide + N1-(alpha-D-ribosyl)-5,6-dimethylbenzimidazole → Adenosylcobalamin + GMP + H+ in the cytosol. Adenosylcobalamin 5-phosphate synthase (EC 3.1.3.73), encoded by 518636.5.4864_37.peg.
- ATP + Cob(I)alamin + H+ ⇌ Adenosylcobalamin + triphosphate(5-) in the cytosol. cob(I)alamin adenosyltransferase (EC 2.5.1.17), encoded by 518636.5.peg.2080 or 518636.5.peg.4785.
- Adenosyl cobinamide + GTP → Adenosyl cobinamide phosphate + GDP + H+ in the cytosol. Adenosyl cobinamide kinase (GTP) (EC 2.7.1.156), encoded by 518636.5.peg.4865.
- S-Adenosyl-L-methionine + cobalt-precorrin 3 → S-Adenosyl-L-homocysteine + cobalt-precorrin 4 in the cytosol. precorrin-3B C17-methyltransferase (EC 2.1.1.131), encoded by 518636.5.4870_8.peg or 518636.5.4873_9.peg.
- S-Adenosyl-L-methionine + cobalt-precorrin 5 + H2O → Acetaldehyde + S-Adenosyl-L-homocysteine + cobalt-precorrin 6 + H+ in the cytosol. precorrin-5 C1-methyltransferase (EC 2.1.1.-), encoded by 518636.5.peg.4872.
- cobalt-precorrin 6 + H+ + NADPH → cobalt-dihydro-precorrin 6 + NADP+ in the cytosol. precorrin-6A reductase (EC 1.3.1.54), encoded by 518636.5.4869_16.peg.
- S-Adenosyl-L-methionine + Cobalt-precorrin-5b → S-Adenosyl-L-homocysteine + cobalt-precorrin 6 in the cytosol. Precorrin-5 C1-methyltransferase, step 2, encoded by 518636.5.4872_14.peg.
- cobalt-precorrin 8 ⇌ Cobyrinate in the cytosol. precorrin-8X methylmutase (EC 5.4.1.2), encoded by 518636.5.4858_25.peg or 518636.5.4859_25.peg.
- 2 ATP + Cobyrinate + 2 L-glutamine + H2O → 2 ADP + Cob(II)yrinate a,c diamide + 2 L-glutamate + H+ + Diphosphate in the cytosol. Cob(II)yrinate a,c-diamide synthase (glutamine-hydrolysing) (EC 6.3.1.-), encoded by 518636.5.4867_28.peg.
- 2 Cob(II)yrinate a,c diamide + NADH → 2 Cob(I)yrinate a,c diamide + H+ + NAD+ in the cytosol. cob(II)yrinic acid a,c-diamide reductase (EC 1.16.8.1), encoded by 518636.5.peg.4867.
- ATP + Cob(I)yrinate a,c diamide + H+ → Adenosyl cobyrinate diamide + triphosphate(5-) in the cytosol. cob(I)yrinic acid a,c-diamide adenosyltransferase (EC 2.5.1.17), encoded by 518636.5.2080_29.peg or 518636.5.3233_31.peg or 518636.5.387_31.peg or 518636.5.4785_29.peg.
- Adenosyl cobyrinate diamide + 4 ATP + 4 L-glutamine + 4 H2O → adenosyl-cobyric acid + 4 ADP + 4 L-glutamate + 4 H+ + 4 phosphate in the cytosol. adenosylcobyric acid synthase (glutamine-hydrolysing) (EC 6.3.5.10), encoded by 518636.5.4860.peg.
- adenosyl-cobyric acid + D-1-Aminopropan-2-ol O-phosphate + ATP → Adenosyl cobinamide phosphate + ADP + H+ + phosphate in the cytosol. adenosylcobinamide-phosphate synthase (EC 6.3.1.10), encoded by 518636.5.4862_33.peg.
- S-Adenosyl-L-methionine + Precorrin 3B → S-Adenosyl-L-homocysteine + 3 H+ + Precorrin 4 in the cytosol. precorrin-3B C17-methyltransferase (EC 2.1.1.131), encoded by 518636.5.4870_8.peg or 518636.5.4873_9.peg.
- S-Adenosyl-L-methionine + Precorrin 4 → S-Adenosyl-L-homocysteine + H+ + Precorrin 5 in the cytosol. precorrin-4 C11-methyltransferase (EC 2.1.1.133), encoded by 518636.5.4871.peg.
- H+ + NADPH + Precorrin 6A → NADP+ + Precorrin 6B in the cytosol. precorrin-6A reductase (EC 1.3.1.54), encoded by 518636.5.4869_16.peg.
- H+ + Precorrin 8 → Hydrogenobyrinate in the cytosol. precorrin-8X methylmutase (EC 5.4.1.2), encoded by 518636.5.4858_25.peg or 518636.5.4859_25.peg.
- 2 ATP + 2 L-glutamine + H2O + Hydrogenobyrinate → 2 ADP + 2 L-glutamate + H+ + Hydrogenobyrinate a,c diamide + Diphosphate in the cytosol. Hydrogenobyrinate  <=> Hydrogenobyrinate a,c diamide (EC 6.3.5.9, 6.3.5.11), encoded by 518636.5.4867_28.peg.
- N1-(5-Phospho-alpha-D-ribosyl)-5,6-dimethylbenzimidazole + H2O → phosphate + N1-(alpha-D-ribosyl)-5,6-dimethylbenzimidazole in the cytosol. alpha-ribazole 5-phosphate phosphatase (EC 3.1.3.-), encoded by 518636.5.peg.4958.
- 2 S-Adenosyl-L-methionine + Uroporphyrinogen III → 2 S-Adenosyl-L-homocysteine + dihydrosirohydrochlorin + H+ in the cytosol. uroporphyrinogen methyltransferase (EC 2.1.1.107), encoded by 518636.5.peg.5040.
- S-Adenosyl-L-methionine + dihydrosirohydrochlorin → S-Adenosyl-L-homocysteine + H+ + Precorrin 3 A in the cytosol. precorrin-2 C20-methyltransferase (EC 2.1.1.130), encoded by 518636.5.1651.peg.
- dihydrosirohydrochlorin + NAD+ → H+ + NADH + sirohydrochlorin in the cytosol. sirohydrochlorin dehydrogenase (NAD) (EC 1.3.1.76, 2.1.1.107), encoded by 518636.5.5040_2.peg.
- Co2+ + sirohydrochlorin → cobalt-precorrin 2 + H+ in the cytosol. sirohydrochlorin cobaltochelatase, irreversible (EC 4.99.1.3), encoded by 518636.5.5641_3.peg.